Myo-inositol degradation into D-glucuronate in Exserohilum turcica Et28A

Class: Polyol metabolism. Proteins placed by automatic annotation (unreviewed entries).

Sub-pathway: D-glucuronate from myo-inositol
Step 1 of 1: inositol oxygenase (EC 1.13.99.1). Genes: SETTUDRAFT_166681 (R0KNY0)
  myo-inositol + O2 = D-glucuronate + H2O + H(+) [RHEA:23696]
